Polypeptide chain elongation in Thyridium curvatum

Class: Protein biosynthesis. Proteins placed by automatic annotation (unreviewed entries).

Member. Genes: E0L32_001585 (A0A507AGZ1)
  ATP + H2O = ADP + phosphate + H(+) [RHEA:13065]
Other members. Genes: MEF1 (E0L32_011246, A0A507B7D7)
